DNA replication in Babesia microti strain RI

Class: Genetic information processing. Proteins placed by automatic annotation (unreviewed entries).

Member: ribonucleoside-diphosphate reductase (EC 1.17.4.1). Genes: BmR1_04g05880 (A0A1N6LXI8)
  a 2'-deoxyribonucleoside 5'-diphosphate + [thioredoxin]-disulfide + H2O = a ribonucleoside 5'-diphosphate + [thioredoxin]-dithiol [RHEA:23252]
